Carotenoid biosynthesis in unclassified Rhodospirillaceae (metagenomic species pangenome msp_0830)
Subsystem of Gut microbiome atlas model msp_0830, a genome-scale metabolic model of unclassified Rhodospirillaceae (metagenomic species pangenome msp_0830). It holds 3 reactions.
The model file names no subsystems; reactions are grouped by the subsystem or pathway that their identifiers have in BiGG, VMH, KEGG or MetaCyc, so a group may be only a fragment of its pathway.

1. Geranylgeranyl-diphosphate:geranylgeranyl-diphosphate, EC 2.5.1.32
   2 Geranylgeranyl diphosphate → PPi + Prephytoene diphosphate  (cytosol)

2. prephytoene diphosphate:geranylgeranyl-diphosphate, EC 2.5.1.32
   Prephytoene diphosphate → PPi + 15-cis-Phytoene  (cytosol)

3. prephytoene diphosphate:geranylgeranyl-diphosphate, EC 2.5.1.32
   Prephytoene diphosphate → PPi + Phytoene  (cytosol)